A KEGG organism pathway
Organism: Staphylococcus arlettae (Prokaryotes > Bacteria > Bacilli > Staphylococcus)
The steps and any description are KEGG's general ones. This genome's genes are matched to them by orthology.

Reactions:
D-Glucose 1-phosphate => UDP-glucose. UTP + D-Glucose 1-phosphate <=> Diphosphate + UDP-glucose (R00289, EC 2.7.7.9). Catalysed by UTP--glucose-1-phosphate uridylyltransferase: gtaB_1 (SAP2_00520), gtaB_2 (SAP2_20750).
D-Glucose 1-phosphate <=> D-Glucose 6-phosphate (R08639, EC 5.4.2.2). Catalysed by phosphoglucomutase: pgcA (SAP2_17700).
D-Glucose => D-Glucose 6-phosphate. ATP + D-Glucose <=> ADP + D-Glucose 6-phosphate (R00299, EC 2.7.1.2). Catalysed by glucokinase: SAP2_13020.
D-Glucose 6-phosphate <=> D-Fructose 6-phosphate (R00771, EC 5.3.1.9). Catalysed by glucose-6-phosphate isomerase: pgi (SAP2_18510).
alpha,alpha'-Trehalose 6-phosphate => D-Glucose + D-Glucose 6-phosphate. H2O + alpha,alpha'-Trehalose 6-phosphate <=> D-Glucose + D-Glucose 6-phosphate (R00837, EC 3.2.1.93). Catalysed by trehalose-6-phosphate hydrolase: SAP2_23580.
alpha,alpha-Trehalose => alpha,alpha'-Trehalose 6-phosphate. alpha,alpha-Trehalose + Protein N(pi)-phospho-L-histidine <=> alpha,alpha'-Trehalose 6-phosphate + Protein histidine (R02780, EC 2.7.1.201). Catalysed by sugar PTS system EIIA component: crr (SAP2_14110), SAP2_19690; trehalose PTS system EIIBC or EIIBCA component: SAP2_23590.
6-Phospho-beta-D-glucosyl-(1,4)-D-glucose => D-Glucose 6-phosphate + D-Glucose. 6-Phospho-beta-D-glucosyl-(1,4)-D-glucose + H2O <=> D-Glucose + D-Glucose 6-phosphate (R00839, EC 3.2.1.86). Catalysed by 6-phospho-beta-glucosidase: SAP2_05840.
Maltose => D-Glucose. Maltose + H2O <=> 2 D-Glucose (R00028, EC 3.2.1.20). Catalysed by alpha-glucosidase: SAP2_13400, SAP2_22360.
Maltose => Maltose 6'-phosphate. Protein N(pi)-phospho-L-histidine + Maltose <=> Protein histidine + Maltose 6'-phosphate (R04111, EC 2.7.1.208). Catalysed by alpha-glucoside PTS system EIICB component: SAP2_06570; sugar PTS system EIIA component: crr, SAP2_19690.
Sucrose => D-Glucose + D-Fructose. Sucrose + H2O <=> D-Fructose + D-Glucose (R00801, EC 3.2.1.20, 3.2.1.26). Catalysed by alpha-glucosidase: SAP2_13400, SAP2_22360; beta-fructofuranosidase: SAP2_09020.
D-Fructose => D-Fructose 6-phosphate. ATP + D-Fructose <=> ADP + D-Fructose 6-phosphate (R00760, EC 2.7.1.4). Catalysed by fructokinase: SAP2_09030.
Sucrose => Sucrose 6-phosphate. Sucrose + Protein N(pi)-phospho-L-histidine <=> Sucrose 6-phosphate + Protein histidine (R00811, EC 2.7.1.211). Catalysed by sucrose PTS system EIIBCA or EIIBC component: SAP2_05960, SAP2_06700.
Sucrose 6-phosphate => D-Fructose + D-Glucose 6-phosphate. Sucrose 6-phosphate + H2O <=> D-Fructose + D-Glucose 6-phosphate (R03921, EC 3.2.1.26). Catalysed by beta-fructofuranosidase: SAP2_09020.

This pathway is Starch and sucrose metabolism - Staphylococcus arlettae.
KEGG pathway sarl00500
Class: Metabolism > Carbohydrate metabolism
